L-lysine biosynthesis via DAP pathway in Simplicispira metamorpha

Class: Amino-acid biosynthesis. Proteins placed by automatic annotation (unreviewed entries).

Sub-pathway: (S)-tetrahydrodipicolinate from L-aspartate
Step 1 of 4: aspartate kinase (EC 2.7.2.4). Genes: EV674_109114 (A0A4V2SK66)
  L-aspartate + ATP = 4-phospho-L-aspartate + ADP [RHEA:23776]
Step 2 of 4: aspartate-semialdehyde dehydrogenase (EC 1.2.1.11). Genes: asd (EV674_110115, A0A4R2NAI6)
  L-aspartate 4-semialdehyde + phosphate + NADP(+) = 4-phospho-L-aspartate + NADPH + H(+) [RHEA:24284]
Step 3 of 4: 4-hydroxy-tetrahydrodipicolinate synthase (EC 4.3.3.7). Genes: dapA (EV674_10286, A0A4R2NFX8)
  L-aspartate 4-semialdehyde + pyruvate = (2S,4S)-4-hydroxy-2,3,4,5-tetrahydrodipicolinate + H2O + H(+) [RHEA:34171]
Step 4 of 4: 4-hydroxy-tetrahydrodipicolinate reductase (EC 1.17.1.8). Genes: dapB (EV674_11477, A0A4R2N837)
  (S)-2,3,4,5-tetrahydrodipicolinate + NADP(+) + H2O = (2S,4S)-4-hydroxy-2,3,4,5-tetrahydrodipicolinate + NADPH + H(+) [RHEA:35331]
  (S)-2,3,4,5-tetrahydrodipicolinate + NAD(+) + H2O = (2S,4S)-4-hydroxy-2,3,4,5-tetrahydrodipicolinate + NADH + H(+) [RHEA:35323]

Sub-pathway: DL-2,6-diaminopimelate from (S)-tetrahydrodipicolinate
Step 1 of 1: diaminopimelate dehydrogenase (EC 1.4.1.16). Genes: EV674_102143 (A0A4R2NGA8)
  meso-2,6-diaminopimelate + NADP(+) + H2O = (S)-2-amino-6-oxoheptanedioate + NH4(+) + NADPH + H(+) [RHEA:13561]

Sub-pathway: LL-2,6-diaminopimelate from (S)-tetrahydrodipicolinate (succinylase route)
Step 1 of 3: 2,3,4,5-tetrahydropyridine-2,6-dicarboxylate N-succinyltransferase (EC 2.3.1.117). Genes: dapD (EV674_11169, A0A4R2N9M8)
  (S)-2,3,4,5-tetrahydrodipicolinate + succinyl-CoA + H2O = (S)-2-succinylamino-6-oxoheptanedioate + CoA [RHEA:17325]
Step 3 of 3: succinyl-diaminopimelate desuccinylase (EC 3.5.1.18). Genes: dapE (EV674_11167, A0A4R2N9U8)
  N-succinyl-(2S,6S)-2,6-diaminopimelate + H2O = (2S,6S)-2,6-diaminopimelate + succinate [RHEA:22608]

Sub-pathway: DL-2,6-diaminopimelate from LL-2,6-diaminopimelate
Step 1 of 1: diaminopimelate epimerase (EC 5.1.1.7). Genes: dapF (EV674_11216, A0A4R2N8Z7)
  (2S,6S)-2,6-diaminopimelate = meso-2,6-diaminopimelate [RHEA:15393]

Sub-pathway: L-lysine from DL-2,6-diaminopimelate
Step 1 of 1: diaminopimelate decarboxylase (EC 4.1.1.20). Genes: lysA (EV674_1343, A0A4R2N0P9)
  meso-2,6-diaminopimelate + H(+) = L-lysine + CO2 [RHEA:15101]
